# Carbapenem biosynthesis - Brevibacillus choshinensis
KEGG pathway bchs00332
Organism: Brevibacillus choshinensis (Prokaryotes > Bacteria > Bacilli > Brevibacillus)
The steps and any description are KEGG's general ones. This genome's genes are matched to them by orthology.
Only part of this genome's gene assignments is listed here.
Class: Metabolism > Biosynthesis of other secondary metabolites

## Reactions
* L-Glutamate => L-Glutamyl 5-phosphate. ATP + L-Glutamate <=> ADP + L-Glutamyl 5-phosphate (R00239, EC 2.7.2.11). Catalysed by glutamate 5-kinase: JNE38_26660.
* L-Glutamyl 5-phosphate => L-Glutamate 5-semialdehyde. L-Glutamate 5-semialdehyde + Orthophosphate + NADP+ <=> L-Glutamyl 5-phosphate + NADPH + H+ (R03313, EC 1.2.1.41). Catalysed by glutamate-5-semialdehyde dehydrogenase: JNE38_26665.
